# Protein modification > glycosylation > N-linked glycosylation > complex N-glycan maturation > class-I alpha-mannosidase I

Organism: Selaginella moellendorffii
Source: MapMan bin assignment (PLAZA 5.0)

Genes assigned to this bin (2):
- SMO143G0258
- SMO351G0521

Identifier: 18.1.1.6.3
Parent bin: Protein modification > glycosylation > N-linked glycosylation > complex N-glycan maturation
